Pathway: Phenylalanine, tyrosine and tryptophan biosynthesis - Thermosulfuriphilus ammonigenes
KEGG pathway tav00400
Organism: Thermosulfuriphilus ammonigenes (Prokaryotes > Bacteria > Thermodesulfobacteriota > Thermosulfuriphilus)
Genes are placed on KEGG's reference pathway by orthology. The organism may not use every step.
Class: Metabolism > Amino acid metabolism

Shikimate pathway, phosphoenolpyruvate + erythrose-4P => chorismate (module M00022, complete in this genome):
1) Phosphoenolpyruvate + D-Erythrose 4-phosphate => 2-Dehydro-3-deoxy-D-arabino-heptonate 7-phosphate. Phosphoenolpyruvate + D-Erythrose 4-phosphate + H2O <=> 2-Dehydro-3-deoxy-D-arabino-heptonate 7-phosphate + Orthophosphate (R01826, EC 2.5.1.54). Catalysed by 3-deoxy-7-phosphoheptulonate synthase: G4V39_04935, aroF (G4V39_06885), G4V39_09365.
2) 2-Dehydro-3-deoxy-D-arabino-heptonate 7-phosphate => 3-Dehydroquinate. 2-Dehydro-3-deoxy-D-arabino-heptonate 7-phosphate <=> 3-Dehydroquinate + Orthophosphate (R03083, EC 4.2.3.4). Catalysed by 3-dehydroquinate synthase: aroB (G4V39_04330).
3) 3-Dehydroquinate <=> 3-Dehydroshikimate. 3-Dehydroquinate <=> 3-Dehydroshikimate + H2O (R03084, EC 4.2.1.10). Catalysed by 3-dehydroquinate dehydratase I: aroD (G4V39_01940).
4) 3-Dehydroshikimate <=> Shikimate. Shikimate + NADP+ <=> 3-Dehydroshikimate + NADPH + H+ (R02413, EC 1.1.1.25). Catalysed by shikimate dehydrogenase: G4V39_01935.
5) Shikimate => Shikimate 3-phosphate. ATP + Shikimate <=> ADP + Shikimate 3-phosphate (R02412, EC 2.7.1.71). Catalysed by shikimate kinase: G4V39_01925.
6) Shikimate 3-phosphate <=> 5-O-(1-Carboxyvinyl)-3-phosphoshikimate. Phosphoenolpyruvate + Shikimate 3-phosphate <=> Orthophosphate + 5-O-(1-Carboxyvinyl)-3-phosphoshikimate (R03460, EC 2.5.1.19). Catalysed by 3-phosphoshikimate 1-carboxyvinyltransferase: aroA (G4V39_01930).
7) 5-O-(1-Carboxyvinyl)-3-phosphoshikimate => Chorismate. 5-O-(1-Carboxyvinyl)-3-phosphoshikimate <=> Chorismate + Orthophosphate (R01714, EC 4.2.3.5). Catalysed by chorismate synthase: aroC (G4V39_07640).

Tryptophan biosynthesis, chorismate => tryptophan (module M00023, partly present):
1) Chorismate => Anthranilate. Chorismate + Ammonia <=> Anthranilate + Pyruvate + H2O (R00985, EC 4.1.3.27). Catalysed by anthranilate synthase component I: trpE (G4V39_08675). Alternatively: Chorismate + L-Glutamine <=> Anthranilate + Pyruvate + L-Glutamate (R00986, EC 4.1.3.27). Catalysed by anthranilate synthase component I: trpE.
2) Anthranilate <=> N-(5-Phospho-D-ribosyl)anthranilate. N-(5-Phospho-D-ribosyl)anthranilate + Diphosphate <=> Anthranilate + 5-Phospho-alpha-D-ribose 1-diphosphate (R01073, EC 2.4.2.18). Catalysed by anthranilate phosphoribosyltransferase: trpD (G4V39_06295).
3) N-(5-Phospho-D-ribosyl)anthranilate <=> 1-(2-Carboxyphenylamino)-1-deoxy-D-ribulose 5-phosphate (R03509, EC 5.3.1.24). Catalysed by phosphoribosylanthranilate isomerase: G4V39_06075.
4) 1-(2-Carboxyphenylamino)-1-deoxy-D-ribulose 5-phosphate <=> Indoleglycerol phosphate. 1-(2-Carboxyphenylamino)-1-deoxy-D-ribulose 5-phosphate <=> Indoleglycerol phosphate + CO2 + H2O (R03508, EC 4.1.1.48). Catalysed by indole-3-glycerol phosphate synthase: trpC (G4V39_05020).
5) Indoleglycerol phosphate <=> L-Tryptophan. L-Serine + Indoleglycerol phosphate <=> L-Tryptophan + D-Glyceraldehyde 3-phosphate + H2O (R02722, EC 4.2.1.20). Catalysed by tryptophan synthase alpha chain: G4V39_04325; tryptophan synthase beta chain: trpB (G4V39_04320); tryptophan synthase beta chain: G4V39_06390.

Further reactions:
- Chorismate <=> Prephenate (R01715, EC 5.4.99.5). Catalysed by chorismate mutase / prephenate dehydratase: pheA (G4V39_01170).
- Prephenate => Phenylpyruvate. Prephenate <=> Phenylpyruvate + H2O + CO2 (R01373, EC 4.2.1.51). Catalysed by chorismate mutase / prephenate dehydratase: pheA.
- Phenylpyruvate <=> L-Phenylalanine. L-Phenylalanine + 2-Oxoglutarate <=> Phenylpyruvate + L-Glutamate (R00694, EC 2.6.1.1, 2.6.1.9). Catalysed by aspartate aminotransferase: G4V39_01855; histidinol-phosphate aminotransferase: G4V39_10850; aspartate aminotransferase: G4V39_09045.
- 3-(4-Hydroxyphenyl)pyruvate <=> L-Tyrosine. L-Tyrosine + 2-Oxoglutarate <=> 3-(4-Hydroxyphenyl)pyruvate + L-Glutamate (R00734, EC 2.6.1.1, 2.6.1.9). Catalysed by aspartate aminotransferase: G4V39_01855; histidinol-phosphate aminotransferase: G4V39_10850; aspartate aminotransferase: G4V39_09045.
- L-Arogenate => L-Phenylalanine. L-Arogenate <=> L-Phenylalanine + H2O + CO2 (R00691, EC 4.2.1.51). Catalysed by chorismate mutase / prephenate dehydratase: pheA.
- Indoleglycerol phosphate <=> Indole. Indoleglycerol phosphate <=> Indole + D-Glyceraldehyde 3-phosphate (R02340, EC 4.2.1.20). Catalysed by tryptophan synthase alpha chain: G4V39_04325; tryptophan synthase beta chain: trpB; tryptophan synthase beta chain: G4V39_06390.
- Indole => L-Tryptophan. L-Serine + Indole <=> L-Tryptophan + H2O (R00674, EC 4.2.1.20). Catalysed by tryptophan synthase alpha chain: G4V39_04325; tryptophan synthase beta chain: trpB; tryptophan synthase beta chain: G4V39_06390.

Modules complete in this genome:
- Shikimate pathway, phosphoenolpyruvate + erythrose-4P => chorismate (M00022)
